Siroheme biosynthesis in Methanothermobacter marburgensis str. Marburg

Class: Porphyrin-containing compound metabolism. Proteins placed by automatic annotation (unreviewed entries).

Sub-pathway: sirohydrochlorin from precorrin-2
Step 1 of 1: precorrin-2 dehydrogenase (EC 1.3.1.76). Genes: cysG2 (MTBMA_c13950, D9PXN4)
  precorrin-2 + NAD(+) = sirohydrochlorin + NADH + 2 H(+) [RHEA:15613]
